# A6J0D1
Organism: Rattus norvegicus (translated from human by orthology)
Evidence: text mining, prediction, high-throughput screens or automatic expansion of pathway diagrams; not curated as such by hand
Identifier: A6J0D1

Text-mined or predicted regulation:
- Transcription factors without a cited paper, each regulates transcription of A6J0D1: A0A8I5ZMQ8, A6HC66, Egr1, Ets1, Foxa1, Foxp1, Hnf4a [PAZAR, DoRothEA confidence D]; Zfp263 [ARACNe-GTEx, PAZAR, DoRothEA confidence D]